Organism: Punica granatum
Source: MapMan bin assignment (PLAZA 5.0)

Genes assigned to this bin (2):
- PGR044G0219
- PGR044G0498

MapMan bin: DNA damage response > nucleotide excision repair (NER) > multi-functional TFIIh complex > core module > subunit XPD
Identifier: 14.6.3.2.1
Parent bin: DNA damage response > nucleotide excision repair (NER) > multi-functional TFIIh complex > core module
